UMP biosynthesis via salvage pathway in Atta cephalotes

Class: Pyrimidine metabolism. Proteins placed by automatic annotation (unreviewed entries).

Sub-pathway: UMP from uridine
Step 1 of 1: uridine/cytidine kinase (EC 2.7.1.48). Genes: 105627129 (A0A158P1Z5)
  uridine + ATP = UMP + ADP + H(+) [RHEA:16825]
  cytidine + ATP = CMP + ADP + H(+) [RHEA:24674]
Step 1 of 1: uridine/cytidine kinase (EC 2.7.1.48). Genes: 105619209 (A0A158NF19)
  cytidine + ATP = CMP + ADP + H(+) [RHEA:24674]
  uridine + ATP = UMP + ADP + H(+) [RHEA:16825]
